WNT3A
Organism: Bos taurus

Receptors in cell-cell communication lists:
- APP (Amyloid-beta precursor protein (Fragment)): listed by ConnectomeDB2025; inferred from the human pair; PMID 34515635
- FZD1: listed by ConnectomeDB2025; inferred from the human pair; PMID 10557084, 25605717, 28733458
- FZD10: listed by ConnectomeDB2025; inferred from the human pair; PMID 24599775, 28733458
- FZD2: listed by ConnectomeDB2025; inferred from the human pair; PMID 19910923, 25605717, 28733458
- FZD3: listed by ConnectomeDB2025; inferred from the human pair; PMID 18212053
- FZD4: listed by ConnectomeDB2025; inferred from the human pair; PMID 25605717, 27458145, 28733458, 30304675
- FZD5: listed by ConnectomeDB2025; inferred from the human pair; PMID 22753465, 25605717, 28733458, 37014927
- FZD6: listed by ConnectomeDB2025; inferred from the human pair; PMID 21128903, 21665003, 24873871, 30594556
- FZD7: listed by ConnectomeDB2025; inferred from the human pair; PMID 25605717, 28733458
- FZD8: listed by ConnectomeDB2025; inferred from the human pair; PMID 20093360, 22303445, 25605717, 30304675
- GPC3: listed by ConnectomeDB2025; inferred from the human pair; PMID 30963603
- GPC5: listed by ConnectomeDB2025; inferred from the human pair; PMID 27157618
- LGR5 (Leucine-rich repeat-containing G protein-coupled receptor 5): listed by ConnectomeDB2025; inferred from the human pair; PMID 22473993
- LRP5: listed by ConnectomeDB2025; inferred from the human pair; PMID 11336703
- LRP6: listed by ConnectomeDB2025; inferred from the human pair; PMID 12897152, 20093360, 20713706, 30594556, 33545636
- PTK7: listed by ConnectomeDB2025; inferred from the human pair; PMID 21772251, 28420671
- RYK: listed by ConnectomeDB2025; inferred from the human pair; PMID 15454084